# Photosynthesis > carbon dioxide-bicarbonate interconversion > alpha-type carbonic anhydrase

Organism: Trochodendron aralioides
Source: MapMan bin assignment (PLAZA 5.0)

Genes assigned to this bin (12):
- TAR633G2743
- TAR369G0150
- TAR369G0170
- TAR623G1643
- TAR633G0954
- TAR633G1050
- TAR633G1160
- TAR633G1248
- TAR628G0917
- TAR633G1920
- TAR633G0196
- TAR633G0024

Identifier: 1.5.1
Parent bin: Photosynthesis > carbon dioxide-bicarbonate interconversion
